One subsystem of AGORA2 Weissella koreensis KCTC 3621, a genome-scale metabolic model of Weissella koreensis KCTC 3621, version 2.01: 3 reactions and 2 genes.

1. Glycine Hydroxymethyltransferase, Reversible, EC 2.1.2.1
   L-serine + 5,6,7,8-Tetrahydrofolate ⇌ Glycine + Water + 5,10-Methylenetetrahydrofolate  (cytosol)
   Genes: JC2156_RS07420

2. Threonine Aldolase, EC 4.1.2.5
   L-threonine ⇌ Acetaldehyde + Glycine  (cytosol)

3. 3-Phospho-D-glycerateNAD+ 2-oxidoreductase, EC 1.1.1.95
   3-Phospho-D-glycerate + Nicotinamide adenine dinucleotide ⇌ 3-phosphonatooxypyruvate(3-) + proton + Nicotinamide adenine dinucleotide - reduced  (cytosol)
   Genes: JC2156_RS00700

Subsystem: Glycine, serine, alanine, and threonine metabolism